Organism: Schrenkiella parvula
Source: MapMan bin assignment (PLAZA 5.0)

Genes assigned to this bin (23):
Sp4g04480, Sp7g05420, Sp6g22030, Sp6g23750, Sp1g26190, SpUn0752_0010, Sp1g17120, SpUn0053_0060, Sp6g08350, Sp7g27930, Sp4g11140, Sp6g06600, Sp6g08360, Sp4g16280, Sp5g20660, Sp2g25180, Sp1g17650, Sp4g28570, Sp7g21940, Sp5g33010, Sp5g01540, Sp2g04790, Sp6g08230

MapMan bin: RNA biosynthesis > transcriptional regulation > B3  transcription factor superfamily > transcription factor (ARF)
Identifier: 15.5.5.1
Parent bin: RNA biosynthesis > transcriptional regulation > B3  transcription factor superfamily
